Pathway: ABC transporters - Rippkaea orientalis PCC 8801
KEGG pathway cyp02010
Organism: Rippkaea orientalis PCC 8801 (Prokaryotes > Bacteria > Cyanobacteriota > Rippkaea)
Genes are placed on KEGG's reference pathway by orthology. The organism may not use every step.
Class: Environmental Information Processing > Membrane transport

Interactions and regulation (reference wiring, genes placed by orthology)
- Sulfate/Thiosulfate is linked to the complex of PCC8801_2746 [cysA] + PCC8801_2747 [cysW] + PCC8801_2748 [cysU] (relation type not given).
- Orthophosphate is linked to the complex of PCC8801_1021 [pstB]/PCC8801_3291 [pstB]/PCC8801_3292 [pstB] + PCC8801_1022 [pstA]/PCC8801_3293 [pstA] + PCC8801_1023 [pstC]/PCC8801_3294 [pstC] + PCC8801_1024 [pstS] group (PCC8801_1024 [pstS], PCC8801_1692 [pstS], PCC8801_3296 [pstS], PCC8801_3298 [pstS], PCC8801_4067 [pstS]) (relation type not given).
- HCO3- is linked to the complex of PCC8801_3518 [cmpD] + PCC8801_3519 [cmpC] + PCC8801_3520 [cmpB] + PCC8801_3521 [cmpA] (relation type not given).
- Nitrate/Nitrite/Cyanate is linked to the complex of PCC8801_4393 [nrtD] + PCC8801_3677 [nrtC]/PCC8801_4394 [nrtC] + PCC8801_3675 [nrtB]/PCC8801_4395 [nrtB] + PCC8801_4373 [nrtA]/PCC8801_4396 [nrtA] (relation type not given).
- Orthophosphoric monoester is linked to the complex of PCC8801_3859 [phnC] + PCC8801_3857 [phnE] + PCC8801_3858 [phnD] (relation type not given).
- Lipopolysaccharide is linked to the complex of PCC8801_0293 [wzt] group (PCC8801_0293 [wzt], PCC8801_1862 [wzt], PCC8801_3355 [wzt], PCC8801_3883 [wzt]) + PCC8801_0194 [wzm] group (PCC8801_0194 [wzm], PCC8801_1863 [wzm], PCC8801_2310 [wzm], PCC8801_3884 [wzm]) (relation type not given).
- Fe3+ is linked to the complex of PCC8801_1756 [afuC] + PCC8801_2669 [afuB] + PCC8801_1443 [afuA]/PCC8801_1444 [afuA] (relation type not given).
- Molybdate is linked to the complex of PCC8801_2168 [modC] + PCC8801_2167 [modA] (relation type not given).
- L-Amino acid is linked to the complex of PCC8801_0519 [aapP] + PCC8801_3618 [aapM] + PCC8801_2063 [aapQ] + PCC8801_2062 [aapJ] (relation type not given).
- Lipopolysaccharide is linked to the complex of PCC8801_2121 [lptB] + PCC8801_0138 [lptG]/PCC8801_2122 [lptG] (relation type not given).
- Maltose/Maltodextrin is linked to PCC8801_2280 [msmX] (relation type not given).
- Betaine/Choline/L-Proline is linked to PCC8801_3777 [opuC] (relation type not given).
- Galactose oligosaccharide/Cyclomaltodextrin/Maltodextrin is linked to PCC8801_2280 [msmX] (relation type not given).
- L-Valine/L-Leucine/L-Isoleucine is linked to PCC8801_1004 [livK] (relation type not given).
- Melibiose/Raffinose/Isomaltotriose is linked to PCC8801_2280 [msmX] (relation type not given).
- Mannitol/D-Sorbitol is linked to PCC8801_2280 [msmX] (relation type not given).
- Glycine/L-Alanine/L-Glutamine is linked to the complex of PCC8801_0716 [natE] + PCC8801_3409 [natA] + PCC8801_1579 [natD] + PCC8801_0325 [natC] + PCC8801_3206 [natB] (relation type not given).
- Sucrose/Maltose/alpha,alpha-Trehalose is linked to PCC8801_2280 [msmX] (relation type not given).
- Cellobiose is linked to PCC8801_2280 [msmX] (relation type not given).
- Chitobiose is linked to the complex of PCC8801_2231 [chiG] + PCC8801_4236 [chiF] + PCC8801_4174 [chiE] (relation type not given).
- alpha-1,5-L-Arabinobiose/alpha-1,5-L-Arabinotriose/alpha-1,5-L-Arabinotetraose is linked to PCC8801_2280 [msmX] (relation type not given).
- Chitobiose is linked to PCC8801_2280 [msmX] (relation type not given).
- Phospholipid is linked to the complex of PCC8801_0514 [mlaF] + PCC8801_4068 [mlaE] + PCC8801_0513 [mlaD] (relation type not given).
- D-Glucose/D-Mannose is linked to PCC8801_2280 [msmX] (relation type not given).
- Zinc cation is linked to the complex of PCC8801_3889 [znuC] + PCC8801_3890 [znuB] + PCC8801_3888 [znuA] (relation type not given).
- Cobalt ion is linked to the complex of PCC8801_0745 [cbiQ] + PCC8801_0743 [cbiM] + PCC8801_0059 [cbiO] + PCC8801_0744 [cbiN] (relation type not given).
- Nickel is linked to the complex of PCC8801_0745 [cbiQ] + PCC8801_0743 [cbiM] + PCC8801_0059 [cbiO] (relation type not given).
- Biotin is linked to PCC8801_0143 [bioY] (relation type not given).
- Biotin is linked to the complex of PCC8801_1760 [ecfT]/PCC8801_2867 [ecfT] + PCC8801_2902 [ecfA1] + PCC8801_0143 [bioY] + PCC8801_1032 [ecfA2] (relation type not given).

Genes
- PCC8801_2750: sulfate ABC transporter, periplasmic sulfate-binding protein [K23163]
- PCC8801_2748: sulfate ABC transporter, inner membrane subunit CysT [K02046]
- PCC8801_2747: sulfate ABC transporter, inner membrane subunit CysW [K02047]
- PCC8801_2746: sulfate ABC transporter, ATPase subunit [K02045; EC 7.3.2.3]
- PCC8801_4373: nitrate transport protein, NrtC like protein [K15576]
- PCC8801_4396: nitrate transport protein [K15576]
- PCC8801_3675: nitrate ABC transporter, inner membrane subunit [K15577]
- PCC8801_4395: nitrate ABC transporter, inner membrane subunit [K15577]
- PCC8801_3677: nitrate ABC transporter, ATPase subunits C and D [K15578; EC 7.3.2.4]
- PCC8801_4394: nitrate ABC transporter, ATPase subunits C and D [K15578; EC 7.3.2.4]
- PCC8801_4393: nitrate ABC transporter, ATPase subunits C and D [K15579]
- PCC8801_3521: bicarbonate transport system substrate-binding protein [K11950]
- PCC8801_3520: nitrate ABC transporter, inner membrane subunit [K11951]
- PCC8801_3519: nitrate ABC transporter, ATPase subunits C and D [K11952; EC 7.3.2.-]
- PCC8801_3518: nitrate ABC transporter, ATPase subunits C and D [K11953; EC 7.3.2.-]
- PCC8801_2167: molybdenum ABC transporter, periplasmic molybdate-binding protein [K02020]
- PCC8801_2168: molybdate ABC transporter, inner membrane subunit [K02017; EC 7.3.2.5]
- PCC8801_1443: extracellular solute-binding protein family 1 [K02012]
- PCC8801_1444: extracellular solute-binding protein family 1 [K02012]
- PCC8801_2669: binding-protein-dependent transport systems inner membrane component [K02011]
- PCC8801_1756: ABC transporter related [K02010; EC 7.2.2.7]
- PCC8801_3777: Substrate-binding region of ABC-type glycine betaine transport system [K05845]
- PCC8801_2280: ABC transporter related [K10112; EC 7.5.2.-]
- PCC8801_4174: extracellular solute-binding protein family 1 [K17244]
- PCC8801_4236: binding-protein-dependent transport systems inner membrane component [K17245]
- PCC8801_2231: Monosaccharide-transporting ATPase [K17246]
- PCC8801_0513: Mammalian cell entry related domain protein [K02067]
- PCC8801_4068: protein of unknown function DUF140 [K02066]
- PCC8801_0514: ABC transporter related [K02065]
- PCC8801_1024: phosphate binding protein [K02040]
- PCC8801_1692: phosphate-binding protein PstS-like protein [K02040]
- PCC8801_3296: phosphate ABC transporter, periplasmic phosphate-binding protein [K02040]
- PCC8801_3298: phosphate binding protein [K02040]
- PCC8801_4067: phosphate binding protein [K02040]
- PCC8801_1023: phosphate ABC transporter, inner membrane subunit PstC [K02037]
- PCC8801_3294: phosphate ABC transporter, inner membrane subunit PstC [K02037]
- PCC8801_1022: phosphate ABC transporter, inner membrane subunit PstA [K02038]
- PCC8801_3293: phosphate ABC transporter, inner membrane subunit PstA [K02038]
- PCC8801_1021: phosphate ABC transporter, ATPase subunit [K02036; EC 7.3.2.1]
- PCC8801_3291: phosphate ABC transporter, ATPase subunit [K02036; EC 7.3.2.1]
- PCC8801_3292: phosphate ABC transporter, ATPase subunit [K02036; EC 7.3.2.1]
- PCC8801_3858: phosphonate ABC transporter, periplasmic phosphonate binding protein [K02044]
- PCC8801_3857: phosphonate ABC transporter, inner membrane subunit [K02042]
- PCC8801_3859: phosphonate ABC transporter, ATPase subunit [K02041; EC 7.3.2.2]
- PCC8801_2062: extracellular solute-binding protein family 3 [K09969]
- PCC8801_2063: polar amino acid ABC transporter, inner membrane subunit [K09970]
- PCC8801_3618: polar amino acid ABC transporter, inner membrane subunit [K09971]
- PCC8801_0519: ABC transporter related [K09972; EC 7.4.2.1]
- PCC8801_1004: Extracellular ligand-binding receptor [K01999]
- PCC8801_3206: Extracellular ligand-binding receptor [K11954]
- PCC8801_0325: inner-membrane translocator [K11955]
- PCC8801_1579: inner-membrane translocator [K11956]
- PCC8801_3409: ABC transporter related [K11957]
- PCC8801_0716: ABC transporter related [K11958]
- PCC8801_3888: periplasmic solute binding protein [K09815]
- PCC8801_3890: ABC-3 protein [K09816]
- PCC8801_3889: ABC transporter related [K09817; EC 7.2.2.20]
- PCC8801_0744: putative cobalt transport protein [K02009]
- PCC8801_0743: cobalamin (vitamin B12) biosynthesis CbiM protein [K02007]
- PCC8801_0745: cobalt ABC transporter, inner membrane subunit CbiQ [K02008]
- PCC8801_0059: ABC transporter related [K02006]
- PCC8801_0143: BioY protein [K03523]
- PCC8801_1760: cobalt transport protein [K16785]
- PCC8801_2867: cobalt transport protein [K16785]
- PCC8801_2902: ABC transporter related [K16786; EC 7.-.-.-]
- PCC8801_1032: ABC transporter related [K16787; EC 7.-.-.-]
- PCC8801_0194: ABC-2 type transporter [K09690]
- PCC8801_1863: ABC-2 type transporter [K09690]
- PCC8801_2310: ABC-2 type transporter [K09690]
- PCC8801_3884: ABC-2 type transporter [K09690]
- PCC8801_0293: ABC transporter related [K09691; EC 7.5.2.14]
- PCC8801_1862: ABC transporter related [K09691; EC 7.5.2.14]
- PCC8801_3355: ABC transporter related [K09691; EC 7.5.2.14]
- PCC8801_3883: ABC transporter related [K09691; EC 7.5.2.14]
- PCC8801_0138: permease YjgP/YjgQ family protein [K11720]
- PCC8801_2122: permease YjgP/YjgQ family protein [K11720]
- PCC8801_2121: ABC transporter related [K06861; EC 7.5.2.5]
- PCC8801_3976: cyclic nucleotide-binding protein [K18889]
- PCC8801_2726: ABC transporter related [K18890]
- PCC8801_0528: cyclic nucleotide-regulated ABC bacteriocin/lantibiotic exporter [K11004]
- PCC8801_2680: cyclic nucleotide-binding protein [K11004]
- PCC8801_3264: cyclic nucleotide-binding protein [K11004]
- PCC8801_1330: ABC transporter domain protein [K02471]
